L-arginine degradation via ADI pathway in Nocardioides pocheonensis

Class: Amino-acid degradation. Proteins placed by automatic annotation (unreviewed entries).

Sub-pathway: carbamoyl phosphate from L-arginine
Step 1 of 2: arginine deiminase (EC 3.5.3.6). Genes: arcA (EFL26_04900, A0A3N0GV57)
  L-arginine + H2O = L-citrulline + NH4(+) [RHEA:19597]
